Path2Models BMID000000142292: Reactions with no subsystem
Organism: beta proteobacterium CB
20 reactions and 38 genes.

1. succinate:acceptor oxidoreductase (MNXR56677_i), EC 1.3.99.1
   AH2 + fumarate(2-) <-> succinate(2-) + an oxidized electron acceptor  (intracellular)
   Genes: D521_1009 or D521_1010 or D521_1011 or D521_1012 or D521_1336 or D521_1339 or D521_1340 or D521_1341

2. O3-acetyl-L-serine:thiosulfate 2-amino-2-carboxyethyltransferase (reducing, L-cysteine-forming) (MNXR15807_i), EC 2.5.1.47, 2.5.1.49, 4.2.99.8
   H(+) + thioredoxin + trioxidosulfanidosulfate(1-) + O-acetyl-L-serine zwitterion <-> thioredoxin disulfide + acetate + L-cysteine zwitterion + HSO(3)(-)  (intracellular)
   Genes: D521_1467

3. citrate oxaloacetate-lyase (forming acetate from the pro-S carboxymethyl group of citrate) (MNXR1171_i), EC 4.1.3.6
   citrate <-> acetate + oxaloacetate  (intracellular)
   Genes: D521_0595 or D521_1007

4. 2-Acetolactate pyruvate-lyase (carboxylating) (MNXR56370_i), EC 2.2.1.6
   pyruvate + 2-Hydroxyethyl-ThPP <-> H(+) + 2-acetyllactate + Thiamine diphosphate  (intracellular)
   Genes: D521_0323 or D521_0733 or D521_0734

5. methanol:hydrogen-peroxide oxidoreductase (MNXR4427_i), EC 1.11.1.21, 1.11.1.6, 1.11.1.7
   2 H2O + formaldehyde <-> methanol + hydrogen peroxide  (intracellular)
   Genes: D521_2059

6. citrate hydroxymutase (MNXR30608_i), EC 4.2.1.3
   isocitrate(3-) <-> citrate  (intracellular)
   Genes: D521_0939

7. squalene synthase (MNXR55919_i), EC 2.5.1.21
   H(+) + 2 Farnesyl diphosphate + NADPH <-> 2 diphosphate(3-) + squalene + NADP(+)  (intracellular)
   Genes: D521_0190

8. 2-oxoglutarate:[dihydrolipoyllysine-residue succinyltransferase]-lipoyllysine 2-oxidoreductase (decarboxylating, acceptor-succinylating) (MNXR48458_i), EC 1.2.4.2
   2 H(+) + 2-oxoglutarate + Enzyme N6-(lipoyl)lysine <-> CO(2) + [Dihydrolipoyllysine-residue succinyltransferase] S-succinyldihydrolipoyllysine  (intracellular)
   Genes: D521_0846 or D521_0847 or D521_0848 or D521_1034

9. pyruvate:NAD+ 2-oxidoreductase (CoA-acetylating) (MNXR4132_i), EC 1.2.1.-, 1.2.1.51, 1.2.4.1, 1.8.1.4, 2.3.1.12
   CoA + pyruvate + NAD(+) <-> NADH(2-) + CO(2) + acetyl-CoA(4-)  (intracellular)
   Genes: D521_0848 or D521_1034 or D521_1035 or D521_1036

10. Acetyl-CoA:carbon-dioxide ligase (ADP-forming) (MNXR48676_i), EC 6.4.1.2
   acetyl-CoA(4-) + Carboxybiotin-carboxyl-carrier protein <-> malonyl-CoA(5-) + Holo-[carboxylase]  (intracellular)
   Genes: D521_0212 or D521_0213 or D521_0866 or D521_0996

11. biotin-carboxyl-carrier-protein:carbon-dioxide ligase (ADP-forming) (MNXR48675_i), EC 6.3.4.14
   ATP + bicarbonate + Holo-[carboxylase] <-> Carboxybiotin-carboxyl-carrier protein + ADP + phosphate  (intracellular)
   Genes: D521_0212 or D521_0213 or D521_0866 or D521_0996

12. Tetrahydrosarcinapterin + Acetyl-CoA <=> 5-Methyl-H4SPT + CoA + CO (R10219_i), EC 2.3.1.-
   5,6,7,8-tetrahydrosarcinapterin + acetyl-CoA(4-) <-> 5-methyltetrahydrosarcinapterin(4-) + CoA + carbon monoxide(1+)  (intracellular)
   Genes: D521_1167 or D521_1168

13. 2-Oxoglutarate dehydrogenase complex (MNXR595_i), EC 1.2.1.52, 1.2.4.2, 1.8.1.4, 2.3.1.61
   CoA + 2-oxoglutarate + NAD(+) <-> NADH(2-) + CO(2) + succinyl-CoA(5-)  (intracellular)
   Genes: D521_0846 or D521_0847 or D521_0848 or D521_1034

14. R09094 (MNXR55423_i)
   H(+) + formate <-> CO(2) + H2  (intracellular)
   Genes: D521_0695 or D521_1186 or D521_1188 or D521_1189

15. RXN-13158.c (MNXR5662_i), EC 1.1.1.85
   NAD(+) + (2R,3S)-3-isopropylmalate(2-) <-> NADH(2-) + CO(2) + 4-methyl-2-oxopentanoate  (intracellular)
   Genes: D521_1003

16. L-Histidinol:NAD+ oxidoreductase (MNXR2968_i), EC 1.1.1.23
   3 H(+) + 2 NADH(2-) + L-histidine zwitterion <-> L-histidinol(1+) + H2O + 2 NAD(+)  (intracellular)
   Genes: D521_0106

17. 3-isopropylmalate dehydratase (MNXR6217_i), EC 4.2.1.33
   (2S)-2-isopropylmalate(2-) <-> (2R,3S)-3-isopropylmalate(2-)  (intracellular)
   Genes: D521_1006 or D521_1004

18. BIOMASS_REACTION
   glycine + L-tyrosine zwitterion + L-aspartate(1-) + L-lysinium(1+) + L-threonine zwitterion + L-isoleucine zwitterion + L-leucine zwitterion + L-valine zwitterion + L-argininium(1+) + L-asparagine zwitterion + glutamate(1-) + L-glutamine zwitterion + L-proline + L-histidine zwitterion + L-alanine zwitterion + L-serine + L-cysteine zwitterion + L-methionine zwitterion + L-phenylalanine + L-tryptophan zwitterion + AMP + GMP(3-) + CMP + UMP(2-) + dAMP + dGMP(2-) + dCMP(2-) + dTMP + glycogen + ATP -> ADP + phosphate + biomass  (biomass)

19. R07465 (MNXR17319_i)
   2-iminoacetate + C15815 + L-tyrosine zwitterion <-> 4-methyl-5-(2-phosphonatooxyethyl)thiazole(2-)  (intracellular)
   Genes: D521_0888

20. R07464 (MNXR17318_i)
   4-methyl-5-(2-phosphonatooxyethyl)thiazole(2-) <-> C15815 + 1-deoxy-D-xylulose 5-phosphate(2-) + L-tyrosine zwitterion  (intracellular)
   Genes: D521_0888

Genes: D521_1009, D521_1010, D521_1011, D521_1012, D521_1336, D521_1339, D521_1340, D521_1341, D521_0595, D521_1007, D521_0212, D521_0213, D521_0866, D521_0996, D521_1467, D521_0323, D521_0733, D521_0734, D521_2059, D521_0888, D521_0939, D521_0190, D521_0848, D521_1034, D521_1035, D521_1036, D521_0846, D521_0847, D521_1167, D521_1168, D521_0695, D521_1186, D521_1188, D521_1189, D521_1003, D521_1006, D521_1004, D521_0106